Vitamins and Cofactor Biosynthesis in Kytococcus aerolatus DSM 22179
Subsystem of EMBL GEMs Kytococcus aerolatus DSM 22179, a genome-scale metabolic model of Kytococcus aerolatus DSM 22179. It holds 6 reactions and 4 genes.
The model file names no subsystems; reactions are grouped by the subsystem or pathway that their identifiers have in BiGG, VMH, KEGG or MetaCyc, so a group may be only a fragment of its pathway.

1. Acyl Carrier Protein Synthase, EC 3.6.1.-
   CoA + H2O → 2 H+ + Pantetheine 4'-phosphate + Adenosine 3',5'-bisphosphate  (cytosol)
   Genes: WP_088819212.1

2. Hydroxymethylpyrimidine kinase (CTP)
   4-Amino-5-hydroxymethyl-2-methylpyrimidine + CTP → 4-Amino-2-methyl-5-phosphomethylpyrimidine + CDP + H+  (cytosol)
   Genes: WP_088817945.1

3. Hydroxymethylpyrimidine kinase (UTP)
   4-Amino-5-hydroxymethyl-2-methylpyrimidine + UTP → 4-Amino-2-methyl-5-phosphomethylpyrimidine + H+ + UDP  (cytosol)
   Genes: WP_088817945.1

4. Hydroxymethylpyrimidine kinase (GTP)
   4-Amino-5-hydroxymethyl-2-methylpyrimidine + GTP → 4-Amino-2-methyl-5-phosphomethylpyrimidine + GDP + H+  (cytosol)
   Genes: WP_088817945.1

5. 2C-methyl-D-erythritol 2,4 cyclodiphosphate dehydratase
   2-C-methyl-D-erythritol 2,4-cyclodiphosphate + H+ + Ferredoxin (reduced form 4:2) → 1-hydroxy-2-methyl-2-(E)-butenyl 4-diphosphate + H2O + Ferredoxin (oxidized form 4:2)  (cytosol)
   Genes: WP_088818697.1

6. Phosphopantothenate-cysteine ligase, EC 6.3.2.5
   D-4'-Phosphopantothenate + CTP + L-Cysteine → N-((R)-4-Phosphopantothenoyl)-L-cysteine + CDP + H+ + Phosphate  (cytosol)
   Genes: WP_088817105.1